# Mycolicibacter heraklionensis SVM_VP21

Carbohydrate-active enzymes of this genome, by CAZy family (locus or protein name [GenBank protein]).
Taxonomy ID: 512402
Lineage: cellular organisms; Bacteria; Bacillati; Actinomycetota; Actinomycetes; Mycobacteriales; Mycobacteriaceae; Mycolicibacter
Glycoside Hydrolases (GH) in 44 proteins; GlycosylTransferases (GT) in 31 proteins; Carbohydrate Esterases (CE) in 20 proteins; Carbohydrate-Binding Modules (CBM) in 8 proteins

GH3
  NM962_07485 [UVO13900.1]
GH5
  NM962_11655 [UVO10707.1]
  NM962_20150 [UVO12177.1]
  NM962_20145 [UVO12176.1]
  NM962_08445 [UVO14622.1]
  NM962_14330 (fragment) [UVO14739.1]
  NM962_05575 [UVO13573.1]
  NM962_05580 [UVO13574.1]
  NM962_03175 [UVO13168.1]
GH6
  NM962_00115 [UVO12618.1]
GH13
  NM962_10345 (TreY) [UVO14352.1]
  NM962_21650 [UVO12423.1]
  NM962_10330 (TreS) [UVO14349.1]
  NM962_20380 [UVO14855.1]
GH15
  NM962_12345 [UVO10826.1]
GH16
  NM962_06905 [UVO13798.1]
  NM962_06915 [UVO14589.1]
GH25
  NM962_01115 [UVO12798.1]
GH31
  NM962_10600 [UVO14395.1]
GH38
  NM962_04815 [UVO13445.1]
GH39
  NM962_00865 (fragment) [UVO12751.1]
  NM962_00860 (fragment) [UVO12750.1]
GH57
  NM962_00675 [UVO12716.1]
GH65
  NM962_03450 [UVO13217.1]
GH76
  NM962_06570 [UVO14582.1]
GH77
  NM962_10335 (MalQ) [UVO14350.1]
GH92
  NM962_13250 [UVO10978.1]
GH183
  NM962_17880 [UVO11779.1]
  NM962_13885 [UVO11092.1]
  NM962_09575 [UVO14642.1]
GHnc
  NM962_14270 [UVO14738.1]
  NM962_18510 [UVO11889.1]
  NM962_08040 [UVO13992.1]
  NM962_16315 [UVO11512.1]
  NM962_18405 [UVO11874.1]
  NM962_12285 [UVO10815.1]
  NM962_21290 [UVO12364.1]
  NM962_08080 [UVO13999.1]
  NM962_20505 [UVO12232.1]
GT1
  NM962_15875 [UVO11442.1]
GT2
  NM962_02405 [UVO14517.1]
  NM962_19145 [UVO11998.1]
  NM962_08870 [UVO14116.1]
  NM962_04185 (MftF) [UVO13342.1]
  NM962_08590 [UVO14089.1]
  NM962_09995 [UVO14648.1]
GT4
  NM962_11135 [UVO14488.1]
  NM962_12745 [UVO10891.1]
  NM962_05750 (MshA) [UVO13607.1]
  NM962_14345 (GlgA) [UVO11168.1]
  NM962_07580 [UVO13915.1]
  NM962_00680 [UVO12717.1]
GT20
  NM962_10840 [UVO14438.1]
GT35
  NM962_20385 (GlgP) [UVO12214.1]
GT39
  NM962_18355 [UVO11865.1]
GT51
  NM962_09770 (Pona2) [UVO14255.1]
  NM962_17325 [UVO14801.1]
  NM962_17320 [UVO11682.1]
GT53
  NM962_08660 [UVO14628.1]
  NM962_08645 [UVO14097.1]
  NM962_08650 [UVO14098.1]
GT81
  NM962_14365 [UVO11172.1]
GT83
  NM962_20925 [UVO12302.1]
GT85
  NM962_08665 [UVO14629.1]
GT87
  NM962_11095 [UVO14480.1]
  NM962_14580 (fragment) [UVO14746.1]
GT89
  NM962_08605 [UVO14625.1]
GT119
  NM962_17600 [UVO11729.1]
  NM962_10990 (FtsW) [UVO14461.1]
GTnc
  NM962_02665 [UVO13070.1]
CE1
  NM962_03025 [UVO14529.1]
  NM962_08610 [UVO14092.1]
  NM962_08615 [UVO14093.1]
  NM962_08315 [UVO14041.1]
  NM962_02685 [UVO13073.1]
  NM962_16550 [UVO11552.1]
CE4
  NM962_18905 [UVO14828.1]
CE5
  NM962_03815 [UVO13280.1]
  NM962_03810 [UVO13279.1]
  NM962_05735 [UVO13605.1]
  NM962_11615 [UVO14682.1]
  NM962_05455 [UVO14562.1]
  NM962_02720 [UVO13080.1]
  NM962_11695 [UVO10714.1]
  NM962_11620 [UVO10700.1]
  NM962_12160 [UVO10792.1]
  NM962_02680 [UVO14527.1]
CE9
  NM962_02955 (NagA) [UVO13126.1]
CE14
  NM962_14500 (MshB) [UVO11193.1]
  NM962_18820 (McA) [UVO11945.1]
CBM2
  NM962_16230 [UVO14771.1]
CBM13
  NM962_10750 [UVO14670.1]
CBM48+GH13
  NM962_20375 (GlgB) [UVO12213.1]
  NM962_10320 (GlgB) [UVO14658.1]
  NM962_10340 (GlgX) [UVO14351.1]
  NM962_19515 (GlgX) [UVO12063.1]
  NM962_10350 (TreZ) [UVO14353.1]
CBM50
  NM962_16880 [UVO14792.1]